L-proline biosynthesis in Monascus purpureus

Class: Amino-acid biosynthesis. Proteins placed by automatic annotation (unreviewed entries).

Sub-pathway: L-glutamate 5-semialdehyde from L-glutamate
Step 2 of 2: glutamate-5-semialdehyde dehydrogenase (EC 1.2.1.41). Genes: MPDQ_001123 (A0A507QQ31)
  L-glutamate 5-semialdehyde + phosphate + NADP(+) = L-glutamyl 5-phosphate + NADPH + H(+) [RHEA:19541]

Sub-pathway: L-glutamate 5-semialdehyde from L-ornithine
Step 1 of 1: ornithine aminotransferase (EC 2.6.1.13). Genes: CAR2 (MPDQ_005940, A0A507QZ05)
  a 2-oxocarboxylate + L-ornithine = L-glutamate 5-semialdehyde + an L-alpha-amino acid [RHEA:13877]

Sub-pathway: L-proline from L-glutamate 5-semialdehyde
Step 1 of 1: pyrroline-5-carboxylate reductase (EC 1.5.1.2). Genes: PRO3 (MPDQ_000185, A0A507R422)
  L-proline + NADP(+) = (S)-1-pyrroline-5-carboxylate + NADPH + 2 H(+) [RHEA:14109]
